Organism: Micromonospora haikouensis. Proteins placed by automatic annotation (unreviewed entries).

Sub-pathway: D-glyceraldehyde 3-phosphate and glycerone phosphate from D-glucose
Step 2 of 4: glucose-6-phosphate isomerase (EC 5.3.1.9). Genes: pgi (TK50_24655, A0A0D0UTN0), pgi (TK50_15350, A0A0D0W0W1)
  alpha-D-glucose 6-phosphate = beta-D-fructose 6-phosphate [RHEA:11816]
Step 3 of 4: diphosphate--fructose-6-phosphate 1-phosphotransferase (EC 2.7.1.90). Genes: pfp (TK50_23585, A0A0D0VMU2)
  beta-D-fructose 6-phosphate + diphosphate = beta-D-fructose 1,6-bisphosphate + phosphate + H(+) [RHEA:13613]
Step 4 of 4: fructose-bisphosphate aldolase (EC 4.1.2.13). Genes: TK50_02320 (A0A0D0VUY5)
  beta-D-fructose 1,6-bisphosphate = D-glyceraldehyde 3-phosphate + dihydroxyacetone phosphate [RHEA:14729]

Sub-pathway: D-glyceraldehyde 3-phosphate from glycerone phosphate
Step 1 of 1: triose-phosphate isomerase (EC 5.3.1.1). Genes: tpiA (TK50_24625, A0A0D0WQE2)
  D-glyceraldehyde 3-phosphate = dihydroxyacetone phosphate [RHEA:18585]

Sub-pathway: pyruvate from D-glyceraldehyde 3-phosphate
Step 2 of 5: phosphoglycerate kinase (EC 2.7.2.3). Genes: pgk (TK50_24620, A0A0D0VJN6)
  (2R)-3-phosphoglycerate + ATP = (2R)-3-phospho-glyceroyl phosphate + ADP [RHEA:14801]
Step 3 of 5: phosphoglycerate mutase (2,3-diphosphoglycerate-dependent) (EC 5.4.2.11); phosphoglycerate mutase (2,3-diphosphoglycerate-independent) (EC 5.4.2.12). Genes: gpmA (TK50_18160, A0A0D0WV12)
  (2R)-2-phosphoglycerate = (2R)-3-phosphoglycerate [RHEA:15901]
Step 4 of 5: phosphopyruvate hydratase (EC 4.2.1.11). Genes: eno (TK50_06520, A0A0D0X212)
  (2R)-2-phosphoglycerate = phosphoenolpyruvate + H2O [RHEA:10164]
Step 5 of 5: pyruvate kinase (EC 2.7.1.40). Genes: TK50_24295 (A0A0D0WU34)
  pyruvate + ATP = phosphoenolpyruvate + ADP + H(+) [RHEA:18157]

Pathway: glycolysis (carbohydrate degradation) in Micromonospora haikouensis.
